Organism: Pseudomonas graminis. Proteins placed by automatic annotation (unreviewed entries).

Sub-pathway: acetyl-CoA and succinyl-CoA from 3-oxoadipate
Step 1 of 2: 3-oxoadipate CoA-transferase (EC 2.8.3.6). Genes: FX982_00489 (A0A6M8M3N8), FX982_02969 (A0A6M8MA90), FX982_00490 (A0A6M8MEH0), FX982_02970 (A0A6M8MU37)
  3-oxoadipate + succinyl-CoA = 3-oxoadipyl-CoA + succinate [RHEA:12048]

Pathway: beta-ketoadipate pathway (aromatic compound metabolism) in Pseudomonas graminis.
